# Biosynthesis of various plant secondary metabolites - Candidatus Nitrosocosmicus oleophilus
KEGG pathway taa00999
Organism: Candidatus Nitrosocosmicus oleophilus (Prokaryotes > Archaea > Nitrososphaerota > Nitrosocosmicus)
Projected from a reference pathway through KEGG orthologs, so not all of it need apply to this organism.
Class: Metabolism > Biosynthesis of other secondary metabolites

## Reactions
* L-Methionine => S-Adenosyl-L-methionine. Orthophosphate + Diphosphate + S-Adenosyl-L-methionine <=> ATP + L-Methionine + H2O (R00177, EC 2.5.1.6). Catalysed by S-adenosylmethionine synthetase: metK (NMY3_01890).
* 3-Dehydroshikimate => 3,5-Dehydroshikimate. 3-Dehydroshikimate + NADP+ <=> 3,5-Dehydroshikimate + NADPH + H+ (R12885, EC 1.1.1.25). Catalysed by shikimate dehydrogenase: aroE (NMY3_02539).
